Lipoprotein biosynthesis (diacylglyceryl transfer) in Sedimenticola thiotaurini

Class: Protein modification. Proteins placed by automatic annotation (unreviewed entries).

Member: phosphatidylglycerol--prolipoprotein diacylglyceryl transferase (EC 2.5.1.145). Genes: lgt (AAY24_14085, A0A0F7K0C2)
  L-cysteinyl-[prolipoprotein] + a 1,2-diacyl-sn-glycero-3-phospho-(1'-sn-glycerol) = an S-1,2-diacyl-sn-glyceryl-L-cysteinyl-[prolipoprotein] + sn-glycerol 1-phosphate + H(+) [RHEA:56712]
